# Glycosaminoglycan degradation - Australozyma saopauloensis
KEGG pathway asau00531
Organism: Australozyma saopauloensis (Eukaryotes > Fungi > Ascomycetes > Pichiomycetes)
The steps and any description are KEGG's general ones. This genome's genes are matched to them by orthology.
Class: Metabolism > Glycan biosynthesis and metabolism

Reactions:
(GlcA)1 (GlcNAc)2 <=> (GlcA)1 (GlcNAc)1. G00711 + H2O <=> G10008 + N-Acetyl-D-glucosamine (R10831, EC 3.2.1.52). Catalysed by beta-N-acetylhexosaminidase: NGS1 (88175579).
